Beta-alanine biosynthesis in Merops nubicus

Class: Amino-acid biosynthesis. Proteins placed by automatic annotation (unreviewed entries).

Other members. Genes: N331_01507 (A0A091QQZ1)
